Purine nucleoside salvage in Streptomyces taklimakanensis

Class: Purine metabolism. Proteins placed by automatic annotation (unreviewed entries).

Member: purine-nucleoside phosphorylase (EC 2.4.2.1). Genes: F0L17_10040 (A0A6G2BB11)
  a purine D-ribonucleoside + phosphate = a purine nucleobase + alpha-D-ribose 1-phosphate [RHEA:19805]
Member: purine-nucleoside phosphorylase (EC 2.4.2.1). Genes: F0L17_16780 (A0A6G2BEM4)
  a purine 2'-deoxy-D-ribonucleoside + phosphate = a purine nucleobase + 2-deoxy-alpha-D-ribose 1-phosphate [RHEA:36431]
